EMBL GEMs Haemophilus parasuis SH0165: Murein Biosynthesis
Organism: Haemophilus parasuis SH0165
11 reactions and 8 genes.
The model file names no subsystems; reactions are grouped by the subsystem or pathway that their identifiers have in BiGG, VMH, KEGG or MetaCyc, so a group may be only a fragment of its pathway.

1. Murein D,D-carboxypeptidase (murein5p3p) (periplasm), EC 3.4.16.4
   H2O + Two linked disacharide pentapeptide and tripeptide murein units (uncrosslinked, middle of chain) -> D-Alanine + Two linked disacharide tetrapeptide and tripeptide murein units (uncrosslinked, middle of chain)  (periplasm)
   Genes: J1G47_RS02905 or WP_010786227.1

2. Murein L,D-carboxypeptidase (murein4p3p) (periplasm), EC 3.4.17.13
   H2O + Two linked disacharide tetrapeptide and tripeptide murein units (uncrosslinked, middle of chain) -> D-Alanine + Two linked disacharide tripeptide murein units (uncrosslinked, middle of chain)  (periplasm)

3. Murein polymerizing transglycosylase
   2 Undecaprenyl-diphospho-N-acetylmuramoyl-(N-acetylglucosamine)-L-ala-D-glu-meso-2,6-diaminopimeloyl-D-ala-D-ala [cytosol] -> 2 H+ [cytosol] + 2 Undecaprenyl diphosphate [cytosol] + Two linked disacharide pentapeptide murein units (uncrosslinked, middle of chain) [periplasm]
   Genes: WP_012621632.1 or WP_015939603.1 or WP_015940158.1 or (WP_015939603.1 and WP_021114207.1) or (WP_015940158.1 and WP_021114207.1)

4. Murein crosslinking transpeptidase 1A:(A2pm->D-ala) (periplasm)
   Two linked disacharide pentapeptide murein units (uncrosslinked, middle of chain) -> D-Alanine + Two disacharide linked murein units, pentapeptide crosslinked tetrapeptide (A2pm->D-ala) (middle of chain)  (periplasm)
   Genes: mrdA or WP_015939603.1 or WP_015940158.1 or WP_049753208.1

5. Murein D,D-carboxypeptidase (murein5px4p) (periplasm), EC 3.4.16.4
   H2O + Two disacharide linked murein units, pentapeptide crosslinked tetrapeptide (A2pm->D-ala) (middle of chain) -> D-Alanine + Two disacharide linked murein units, tetrapeptide corsslinked tetrapeptide (A2pm->D-ala) (middle of chain)  (periplasm)
   Genes: J1G47_RS02905 or WP_010786227.1

6. Murein crosslinking transpeptidase 1B:(A2pm->A2pm) (periplasm)
   Two linked disacharide pentapeptide murein units (uncrosslinked, middle of chain) -> D-Alanyl-D-alanine + Two disacharide linked murein units, pentapeptide corsslinked tripeptide (A2pm->A2pm) (middle of chain)  (periplasm)
   Genes: WP_015939603.1 or WP_015940158.1

7. Murein D,D-carboxypeptidase (murein5p5p) (periplasm), EC 3.4.16.4
   H2O + Two linked disacharide pentapeptide murein units (uncrosslinked, middle of chain) -> D-Alanine + Two linked disacharide pentapeptide and tetrapeptide murein units (uncrosslinked, middle of chain)  (periplasm)
   Genes: J1G47_RS02905 or WP_010786227.1

8. Murein D,D-carboxypeptidase (murein5p4p) (periplasm), EC 3.4.16.4
   H2O + Two linked disacharide pentapeptide and tetrapeptide murein units (uncrosslinked, middle of chain) -> D-Alanine + Two linked disacharide tetrapeptide murein units (uncrosslinked, middle of chain)  (periplasm)
   Genes: J1G47_RS02905 or WP_010786227.1

9. Murein polymerizing transglycosylase 2 (three linked units)
   Undecaprenyl-diphospho-N-acetylmuramoyl-(N-acetylglucosamine)-L-ala-D-glu-meso-2,6-diaminopimeloyl-D-ala-D-ala [cytosol] + Two linked disacharide pentapeptide murein units (uncrosslinked, middle of chain) [periplasm] -> H+ [cytosol] + Undecaprenyl diphosphate [cytosol] + Three linked disacharide pentapeptide murein units (uncrosslinked, middle of chain) [periplasm]
   Genes: WP_012621632.1 or WP_015939603.1 or WP_015940158.1 or (WP_015939603.1 and WP_021114207.1) or (WP_015940158.1 and WP_021114207.1)

10. Murein crosslinking transpeptidase 1A:(A2pm->D-ala) (periplasm)
   Three linked disacharide pentapeptide murein units (uncrosslinked, middle of chain) -> 2 D-Alanine + Three disacharide linked murein units (pentapeptide crosslinked tetrapeptide (A2pm->D-ala) tetrapeptide corsslinked tetrapeptide (A2pm->D-ala)) (middle of chain)  (periplasm)
   Genes: mrdA or WP_015939603.1 or WP_015940158.1 or WP_049753208.1

11. Murein D,D-carboxypeptidase (murein5px4px4p) (periplasm), EC 3.4.16.4
   H2O + Three disacharide linked murein units (pentapeptide crosslinked tetrapeptide (A2pm->D-ala) tetrapeptide corsslinked tetrapeptide (A2pm->D-ala)) (middle of chain) -> D-Alanine + Three disacharide linked murein units (tetrapeptide crosslinked tetrapeptide (A2pm->D-ala) & tetrapeptide corsslinked tetrapeptide (A2pm->D-ala)) (middle of chain)  (periplasm)
   Genes: J1G47_RS02905 or WP_010786227.1